Formation and hydrolysis of cholesterol esters in Homo sapiens (part 2 of 2)
Subsystem of ecHepG2 (ecModels, ecHepG2), a genome-scale metabolic model of Homo sapiens. It holds 244 reactions and 3 genes.

122. (No1)
   2.69e-08 prot_P35610 [extracellular] + pmet_HMR_3661 [endoplasmic reticulum] → cholesterol-ester-linolen [endoplasmic reticulum] + CoA [endoplasmic reticulum]
   Genes: SOAT1

123. (No1)
   cholesterol-ester-linolen [endoplasmic reticulum] + H2O [endoplasmic reticulum] + 6.7022e-07 prot_P38571 [extracellular] → cholesterol [endoplasmic reticulum] + linolenate [endoplasmic reticulum]
   Genes: LIPA

124. (arm)
   (6Z,9Z,12Z,15Z)-octadecatetraenoyl-CoA + cholesterol → pmet_HMR_3662  (endoplasmic reticulum)
   Genes: SOAT1 or SOAT2

125. (No1)
   2.69e-08 prot_P35610 [extracellular] + pmet_HMR_3662 [endoplasmic reticulum] → cholesterol-ester-6,9,12,15-octa [endoplasmic reticulum] + CoA [endoplasmic reticulum]
   Genes: SOAT1

126. (No1)
   cholesterol-ester-6,9,12,15-octa [endoplasmic reticulum] + H2O [endoplasmic reticulum] + 6.7022e-07 prot_P38571 [extracellular] → cholesterol [endoplasmic reticulum] + stearidonic acid [endoplasmic reticulum]
   Genes: LIPA

127. (arm)
   (8Z,11Z,14Z,17Z)-eicosatetraenoyl-CoA + cholesterol → pmet_HMR_3663  (endoplasmic reticulum)
   Genes: SOAT1 or SOAT2

128. (No1)
   2.69e-08 prot_P35610 [extracellular] + pmet_HMR_3663 [endoplasmic reticulum] → cholesterol-ester-8,11,14,17-eico [endoplasmic reticulum] + CoA [endoplasmic reticulum]
   Genes: SOAT1

129. (No1)
   cholesterol-ester-8,11,14,17-eico [endoplasmic reticulum] + H2O [endoplasmic reticulum] + 6.7022e-07 prot_P38571 [extracellular] → cholesterol [endoplasmic reticulum] + omega-3-arachidonic acid [endoplasmic reticulum]
   Genes: LIPA

130. (arm)
   (5Z,8Z,11Z,14Z,17Z)-eicosapentaenoyl-CoA + cholesterol → pmet_HMR_3664  (endoplasmic reticulum)
   Genes: SOAT1 or SOAT2

131. (No1)
   2.69e-08 prot_P35610 [extracellular] + pmet_HMR_3664 [endoplasmic reticulum] → cholesterol-ester-5,8,11,14,17-eico [endoplasmic reticulum] + CoA [endoplasmic reticulum]
   Genes: SOAT1

132. (No1)
   cholesterol-ester-5,8,11,14,17-eico [endoplasmic reticulum] + H2O [endoplasmic reticulum] + 6.7022e-07 prot_P38571 [extracellular] → cholesterol [endoplasmic reticulum] + EPA [endoplasmic reticulum]
   Genes: LIPA

133. (arm)
   (7Z,10Z,13Z,16Z,19Z)-docosapentaenoyl-CoA + cholesterol → pmet_HMR_3665  (endoplasmic reticulum)
   Genes: SOAT1 or SOAT2

134. (No1)
   2.69e-08 prot_P35610 [extracellular] + pmet_HMR_3665 [endoplasmic reticulum] → cholesterol-ester-7,10,13,16,19-docosa [endoplasmic reticulum] + CoA [endoplasmic reticulum]
   Genes: SOAT1

135. (No1)
   cholesterol-ester-7,10,13,16,19-docosa [endoplasmic reticulum] + H2O [endoplasmic reticulum] + 6.7022e-07 prot_P38571 [extracellular] → cholesterol [endoplasmic reticulum] + DPA [endoplasmic reticulum]
   Genes: LIPA

136. (arm)
   (9Z,12Z,15Z,18Z,21Z)-tetracosapentaenoyl-CoA + cholesterol → pmet_HMR_3666  (endoplasmic reticulum)
   Genes: SOAT1 or SOAT2

137. (No1)
   2.69e-08 prot_P35610 [extracellular] + pmet_HMR_3666 [endoplasmic reticulum] → cholesterol-ester-9,12,15,18,21-tetra [endoplasmic reticulum] + CoA [endoplasmic reticulum]
   Genes: SOAT1

138. (No1)
   cholesterol-ester-9,12,15,18,21-tetra [endoplasmic reticulum] + H2O [endoplasmic reticulum] + 6.7022e-07 prot_P38571 [extracellular] → (9Z,12Z,15Z,18Z,21Z)-TPA [endoplasmic reticulum] + cholesterol [endoplasmic reticulum]
   Genes: LIPA

139. (arm)
   (6Z,9Z,12Z,15Z,18Z,21Z)-tetracosahexaenoyl-CoA + cholesterol → pmet_HMR_3667  (endoplasmic reticulum)
   Genes: SOAT1 or SOAT2

140. (No1)
   2.69e-08 prot_P35610 [extracellular] + pmet_HMR_3667 [endoplasmic reticulum] → cholesterol-ester-6,9,12,15,18,21-tetra [endoplasmic reticulum] + CoA [endoplasmic reticulum]
   Genes: SOAT1

141. (No1)
   cholesterol-ester-6,9,12,15,18,21-tetra [endoplasmic reticulum] + H2O [endoplasmic reticulum] + 6.7022e-07 prot_P38571 [extracellular] → (6Z,9Z,12Z,15Z,18Z,21Z)-THA [endoplasmic reticulum] + cholesterol [endoplasmic reticulum]
   Genes: LIPA

142. (arm)
   (4Z,7Z,10Z,13Z,16Z,19Z)-docosahexaenoyl-CoA + cholesterol → pmet_HMR_3668  (endoplasmic reticulum)
   Genes: SOAT1 or SOAT2

143. (No1)
   2.69e-08 prot_P35610 [extracellular] + pmet_HMR_3668 [endoplasmic reticulum] → cholesterol-ester-4,7,10,13,16,19-doco [endoplasmic reticulum] + CoA [endoplasmic reticulum]
   Genes: SOAT1

144. (No1)
   cholesterol-ester-4,7,10,13,16,19-doco [endoplasmic reticulum] + H2O [endoplasmic reticulum] + 6.7022e-07 prot_P38571 [extracellular] → cholesterol [endoplasmic reticulum] + DHA [endoplasmic reticulum]
   Genes: LIPA

145. (arm)
   (11Z,14Z,17Z)-eicosatrienoyl-CoA + cholesterol → pmet_HMR_3669  (endoplasmic reticulum)
   Genes: SOAT1 or SOAT2

146. (No1)
   2.69e-08 prot_P35610 [extracellular] + pmet_HMR_3669 [endoplasmic reticulum] → cholesterol-ester-11,14,17-eico [endoplasmic reticulum] + CoA [endoplasmic reticulum]
   Genes: SOAT1

147. (No1)
   cholesterol-ester-11,14,17-eico [endoplasmic reticulum] + H2O [endoplasmic reticulum] + 6.7022e-07 prot_P38571 [extracellular] → (11Z,14Z,17Z)-eicosatrienoic acid [endoplasmic reticulum] + cholesterol [endoplasmic reticulum]
   Genes: LIPA

148. (arm)
   13,16,19-docosatrienoyl-CoA + cholesterol → pmet_HMR_3670  (endoplasmic reticulum)
   Genes: SOAT1 or SOAT2

149. (No1)
   2.69e-08 prot_P35610 [extracellular] + pmet_HMR_3670 [endoplasmic reticulum] → cholesterol-ester-13,16,19-doco [endoplasmic reticulum] + CoA [endoplasmic reticulum]
   Genes: SOAT1

150. (No1)
   cholesterol-ester-13,16,19-doco [endoplasmic reticulum] + H2O [endoplasmic reticulum] + 6.7022e-07 prot_P38571 [extracellular] → 13,16,19-docosatrienoic acid [endoplasmic reticulum] + cholesterol [endoplasmic reticulum]
   Genes: LIPA

151. (arm)
   10,13,16,19-docosatetraenoyl-CoA + cholesterol → pmet_HMR_3671  (endoplasmic reticulum)
   Genes: SOAT1 or SOAT2

152. (No1)
   2.69e-08 prot_P35610 [extracellular] + pmet_HMR_3671 [endoplasmic reticulum] → cholesterol-ester-10,13,16,19-docosa [endoplasmic reticulum] + CoA [endoplasmic reticulum]
   Genes: SOAT1

153. (No2)
   2.69e-08 prot_O75908 [extracellular] + pmet_HMR_3671 [endoplasmic reticulum] → cholesterol-ester-10,13,16,19-docosa [endoplasmic reticulum] + CoA [endoplasmic reticulum]
   Genes: SOAT2

154. (arm)
   12,15,18,21-tetracosatetraenoyl-CoA + cholesterol → pmet_HMR_3672  (endoplasmic reticulum)
   Genes: SOAT1 or SOAT2

155. (No1)
   2.69e-08 prot_P35610 [extracellular] + pmet_HMR_3672 [endoplasmic reticulum] → cholesterol-ester-12,15,18,21-tetracosa [endoplasmic reticulum] + CoA [endoplasmic reticulum]
   Genes: SOAT1

156. (No2)
   2.69e-08 prot_O75908 [extracellular] + pmet_HMR_3672 [endoplasmic reticulum] → cholesterol-ester-12,15,18,21-tetracosa [endoplasmic reticulum] + CoA [endoplasmic reticulum]
   Genes: SOAT2

157. (arm)
   cholesterol + linoleoyl-CoA → pmet_HMR_3673  (endoplasmic reticulum)
   Genes: SOAT1 or SOAT2

158. (No1)
   2.69e-08 prot_P35610 [extracellular] + pmet_HMR_3673 [endoplasmic reticulum] → cholesterol-ester-lin [endoplasmic reticulum] + CoA [endoplasmic reticulum]
   Genes: SOAT1

159. (No1)
   cholesterol-ester-lin [endoplasmic reticulum] + H2O [endoplasmic reticulum] + 6.7022e-07 prot_P38571 [extracellular] → cholesterol [endoplasmic reticulum] + linoleate [endoplasmic reticulum]
   Genes: LIPA

160. (arm)
   cholesterol + gamma-linolenoyl-CoA → pmet_HMR_3674  (endoplasmic reticulum)
   Genes: SOAT1 or SOAT2

161. (No1)
   2.69e-08 prot_P35610 [extracellular] + pmet_HMR_3674 [endoplasmic reticulum] → cholesterol-ester-gamma-lin [endoplasmic reticulum] + CoA [endoplasmic reticulum]
   Genes: SOAT1

162. (No1)
   cholesterol-ester-gamma-lin [endoplasmic reticulum] + H2O [endoplasmic reticulum] + 6.7022e-07 prot_P38571 [extracellular] → cholesterol [endoplasmic reticulum] + gamma-linolenate [endoplasmic reticulum]
   Genes: LIPA

163. (arm)
   cholesterol + dihomo-gamma-linolenoyl-CoA → pmet_HMR_3675  (endoplasmic reticulum)
   Genes: SOAT1 or SOAT2

164. (No1)
   2.69e-08 prot_P35610 [extracellular] + pmet_HMR_3675 [endoplasmic reticulum] → cholesterol-ester-dihomo-gamma [endoplasmic reticulum] + CoA [endoplasmic reticulum]
   Genes: SOAT1

165. (No1)
   cholesterol-ester-dihomo-gamma [endoplasmic reticulum] + H2O [endoplasmic reticulum] + 6.7022e-07 prot_P38571 [extracellular] → cholesterol [endoplasmic reticulum] + dihomo-gamma-linolenate [endoplasmic reticulum]
   Genes: LIPA

166. (arm)
   arachidonyl-CoA + cholesterol → pmet_HMR_3676  (endoplasmic reticulum)
   Genes: SOAT1 or SOAT2

167. (No1)
   2.69e-08 prot_P35610 [extracellular] + pmet_HMR_3676 [endoplasmic reticulum] → cholesterol-ester-arach [endoplasmic reticulum] + CoA [endoplasmic reticulum]
   Genes: SOAT1

168. (No1)
   cholesterol-ester-arach [endoplasmic reticulum] + H2O [endoplasmic reticulum] + 6.7022e-07 prot_P38571 [extracellular] → arachidonate [endoplasmic reticulum] + cholesterol [endoplasmic reticulum]
   Genes: LIPA

169. (arm)
   (7Z,10Z,13Z,16Z)-docosatetraenoyl-CoA + cholesterol → pmet_HMR_3677  (endoplasmic reticulum)
   Genes: SOAT1 or SOAT2

170. (No1)
   2.69e-08 prot_P35610 [extracellular] + pmet_HMR_3677 [endoplasmic reticulum] → cholesterol-ester-7,10,13,16-docosa [endoplasmic reticulum] + CoA [endoplasmic reticulum]
   Genes: SOAT1

171. (No1)
   cholesterol-ester-7,10,13,16-docosa [endoplasmic reticulum] + H2O [endoplasmic reticulum] + 6.7022e-07 prot_P38571 [extracellular] → adrenic acid [endoplasmic reticulum] + cholesterol [endoplasmic reticulum]
   Genes: LIPA

172. (arm)
   (9Z,12Z,15Z,18Z)-tetracosatetraenoyl-CoA + cholesterol → pmet_HMR_3678  (endoplasmic reticulum)
   Genes: SOAT1 or SOAT2

173. (No1)
   2.69e-08 prot_P35610 [extracellular] + pmet_HMR_3678 [endoplasmic reticulum] → cholesterol-ester-9,12,15,18-tetraco [endoplasmic reticulum] + CoA [endoplasmic reticulum]
   Genes: SOAT1

174. (No1)
   cholesterol-ester-9,12,15,18-tetraco [endoplasmic reticulum] + H2O [endoplasmic reticulum] + 6.7022e-07 prot_P38571 [extracellular] → (9Z,12Z,15Z,18Z)-TTA [endoplasmic reticulum] + cholesterol [endoplasmic reticulum]
   Genes: LIPA

175. (arm)
   (6Z,9Z,12Z,15Z,18Z)-tetracosapentaenoyl-CoA + cholesterol → pmet_HMR_3679  (endoplasmic reticulum)
   Genes: SOAT1 or SOAT2

176. (No1)
   2.69e-08 prot_P35610 [extracellular] + pmet_HMR_3679 [endoplasmic reticulum] → cholesterol-ester-6,9,12,15,18-tetraco [endoplasmic reticulum] + CoA [endoplasmic reticulum]
   Genes: SOAT1

177. (No1)
   cholesterol-ester-6,9,12,15,18-tetraco [endoplasmic reticulum] + H2O [endoplasmic reticulum] + 6.7022e-07 prot_P38571 [extracellular] → (6Z,9Z,12Z,15Z,18Z)-TPA [endoplasmic reticulum] + cholesterol [endoplasmic reticulum]
   Genes: LIPA

178. (arm)
   (4Z,7Z,10Z,13Z,16Z)-docosapentaenoyl-CoA + cholesterol → pmet_HMR_3680  (endoplasmic reticulum)
   Genes: SOAT1 or SOAT2

179. (No1)
   2.69e-08 prot_P35610 [extracellular] + pmet_HMR_3680 [endoplasmic reticulum] → cholesterol-ester-4,7,10,13,16-docosa [endoplasmic reticulum] + CoA [endoplasmic reticulum]
   Genes: SOAT1

180. (No1)
   cholesterol-ester-4,7,10,13,16-docosa [endoplasmic reticulum] + H2O [endoplasmic reticulum] + 6.7022e-07 prot_P38571 [extracellular] → (4Z,7Z,10Z,13Z,16Z)-DPA [endoplasmic reticulum] + cholesterol [endoplasmic reticulum]
   Genes: LIPA

181. (arm)
   (11Z,14Z)-eicosadienoyl-CoA + cholesterol → pmet_HMR_3681  (endoplasmic reticulum)
   Genes: SOAT1 or SOAT2

182. (No1)
   2.69e-08 prot_P35610 [extracellular] + pmet_HMR_3681 [endoplasmic reticulum] → cholesterol-ester-11,14-eicosa [endoplasmic reticulum] + CoA [endoplasmic reticulum]
   Genes: SOAT1

183. (No1)
   cholesterol-ester-11,14-eicosa [endoplasmic reticulum] + H2O [endoplasmic reticulum] + 6.7022e-07 prot_P38571 [extracellular] → (11Z,14Z)-eicosadienoic acid [endoplasmic reticulum] + cholesterol [endoplasmic reticulum]
   Genes: LIPA

184. (arm)
   (13Z,16Z)-docosadienoyl-CoA + cholesterol → pmet_HMR_3682  (endoplasmic reticulum)
   Genes: SOAT1 or SOAT2

185. (No1)
   2.69e-08 prot_P35610 [extracellular] + pmet_HMR_3682 [endoplasmic reticulum] → cholesterol-ester-13,16-docosa [endoplasmic reticulum] + CoA [endoplasmic reticulum]
   Genes: SOAT1

186. (No1)
   cholesterol-ester-13,16-docosa [endoplasmic reticulum] + H2O [endoplasmic reticulum] + 6.7022e-07 prot_P38571 [extracellular] → (13Z,16Z)-docosadienoic acid [endoplasmic reticulum] + cholesterol [endoplasmic reticulum]
   Genes: LIPA

187. (arm)
   10,13,16-docosatrienoyl-CoA + cholesterol → pmet_HMR_3683  (endoplasmic reticulum)
   Genes: SOAT1 or SOAT2

188. (No1)
   2.69e-08 prot_P35610 [extracellular] + pmet_HMR_3683 [endoplasmic reticulum] → cholesterol-ester-10,13,16-docosa [endoplasmic reticulum] + CoA [endoplasmic reticulum]
   Genes: SOAT1

189. (No2)
   2.69e-08 prot_O75908 [extracellular] + pmet_HMR_3683 [endoplasmic reticulum] → cholesterol-ester-10,13,16-docosa [endoplasmic reticulum] + CoA [endoplasmic reticulum]
   Genes: SOAT2

190. (No2)
   2.69e-08 prot_O75908 [extracellular] + pmet_HMR_3682 [endoplasmic reticulum] → cholesterol-ester-13,16-docosa [endoplasmic reticulum] + CoA [endoplasmic reticulum]
   Genes: SOAT2

191. (No2)
   2.69e-08 prot_O75908 [extracellular] + pmet_HMR_3681 [endoplasmic reticulum] → cholesterol-ester-11,14-eicosa [endoplasmic reticulum] + CoA [endoplasmic reticulum]
   Genes: SOAT2

192. (No2)
   2.69e-08 prot_O75908 [extracellular] + pmet_HMR_3680 [endoplasmic reticulum] → cholesterol-ester-4,7,10,13,16-docosa [endoplasmic reticulum] + CoA [endoplasmic reticulum]
   Genes: SOAT2

193. (No2)
   2.69e-08 prot_O75908 [extracellular] + pmet_HMR_3679 [endoplasmic reticulum] → cholesterol-ester-6,9,12,15,18-tetraco [endoplasmic reticulum] + CoA [endoplasmic reticulum]
   Genes: SOAT2

194. (No2)
   2.69e-08 prot_O75908 [extracellular] + pmet_HMR_3678 [endoplasmic reticulum] → cholesterol-ester-9,12,15,18-tetraco [endoplasmic reticulum] + CoA [endoplasmic reticulum]
   Genes: SOAT2

195. (No2)
   2.69e-08 prot_O75908 [extracellular] + pmet_HMR_3677 [endoplasmic reticulum] → cholesterol-ester-7,10,13,16-docosa [endoplasmic reticulum] + CoA [endoplasmic reticulum]
   Genes: SOAT2

196. (No2)
   2.69e-08 prot_O75908 [extracellular] + pmet_HMR_3676 [endoplasmic reticulum] → cholesterol-ester-arach [endoplasmic reticulum] + CoA [endoplasmic reticulum]
   Genes: SOAT2

197. (No2)
   2.69e-08 prot_O75908 [extracellular] + pmet_HMR_3675 [endoplasmic reticulum] → cholesterol-ester-dihomo-gamma [endoplasmic reticulum] + CoA [endoplasmic reticulum]
   Genes: SOAT2

198. (No2)
   2.69e-08 prot_O75908 [extracellular] + pmet_HMR_3674 [endoplasmic reticulum] → cholesterol-ester-gamma-lin [endoplasmic reticulum] + CoA [endoplasmic reticulum]
   Genes: SOAT2

199. (No2)
   2.69e-08 prot_O75908 [extracellular] + pmet_HMR_3673 [endoplasmic reticulum] → cholesterol-ester-lin [endoplasmic reticulum] + CoA [endoplasmic reticulum]
   Genes: SOAT2

200. (No2)
   2.69e-08 prot_O75908 [extracellular] + pmet_HMR_3670 [endoplasmic reticulum] → cholesterol-ester-13,16,19-doco [endoplasmic reticulum] + CoA [endoplasmic reticulum]
   Genes: SOAT2

201. (No2)
   2.69e-08 prot_O75908 [extracellular] + pmet_HMR_3669 [endoplasmic reticulum] → cholesterol-ester-11,14,17-eico [endoplasmic reticulum] + CoA [endoplasmic reticulum]
   Genes: SOAT2

202. (No2)
   2.69e-08 prot_O75908 [extracellular] + pmet_HMR_3668 [endoplasmic reticulum] → cholesterol-ester-4,7,10,13,16,19-doco [endoplasmic reticulum] + CoA [endoplasmic reticulum]
   Genes: SOAT2

203. (No2)
   2.69e-08 prot_O75908 [extracellular] + pmet_HMR_3667 [endoplasmic reticulum] → cholesterol-ester-6,9,12,15,18,21-tetra [endoplasmic reticulum] + CoA [endoplasmic reticulum]
   Genes: SOAT2

204. (No2)
   2.69e-08 prot_O75908 [extracellular] + pmet_HMR_3666 [endoplasmic reticulum] → cholesterol-ester-9,12,15,18,21-tetra [endoplasmic reticulum] + CoA [endoplasmic reticulum]
   Genes: SOAT2

205. (No2)
   2.69e-08 prot_O75908 [extracellular] + pmet_HMR_3665 [endoplasmic reticulum] → cholesterol-ester-7,10,13,16,19-docosa [endoplasmic reticulum] + CoA [endoplasmic reticulum]
   Genes: SOAT2

206. (No2)
   2.69e-08 prot_O75908 [extracellular] + pmet_HMR_3664 [endoplasmic reticulum] → cholesterol-ester-5,8,11,14,17-eico [endoplasmic reticulum] + CoA [endoplasmic reticulum]
   Genes: SOAT2

207. (No2)
   2.69e-08 prot_O75908 [extracellular] + pmet_HMR_3663 [endoplasmic reticulum] → cholesterol-ester-8,11,14,17-eico [endoplasmic reticulum] + CoA [endoplasmic reticulum]
   Genes: SOAT2

208. (No2)
   2.69e-08 prot_O75908 [extracellular] + pmet_HMR_3662 [endoplasmic reticulum] → cholesterol-ester-6,9,12,15-octa [endoplasmic reticulum] + CoA [endoplasmic reticulum]
   Genes: SOAT2

209. (No2)
   2.69e-08 prot_O75908 [extracellular] + pmet_HMR_3661 [endoplasmic reticulum] → cholesterol-ester-linolen [endoplasmic reticulum] + CoA [endoplasmic reticulum]
   Genes: SOAT2

210. (No2)
   2.69e-08 prot_O75908 [extracellular] + pmet_HMR_3660 [endoplasmic reticulum] → cholesterol-ester-hexecose [endoplasmic reticulum] + CoA [endoplasmic reticulum]
   Genes: SOAT2

211. (No2)
   2.69e-08 prot_O75908 [extracellular] + pmet_HMR_3659 [endoplasmic reticulum] → cholesterol-ester-hexacosa [endoplasmic reticulum] + CoA [endoplasmic reticulum]
   Genes: SOAT2

212. (No2)
   2.69e-08 prot_O75908 [extracellular] + pmet_HMR_3658 [endoplasmic reticulum] → cholesterol-ester-15-tetra [endoplasmic reticulum] + CoA [endoplasmic reticulum]
   Genes: SOAT2

213. (No2)
   2.69e-08 prot_O75908 [extracellular] + pmet_HMR_3657 [endoplasmic reticulum] → cholesterol-ester-tetraco [endoplasmic reticulum] + CoA [endoplasmic reticulum]
   Genes: SOAT2

214. (No2)
   2.69e-08 prot_O75908 [extracellular] + pmet_HMR_3656 [endoplasmic reticulum] → cholesterol-ester-trico [endoplasmic reticulum] + CoA [endoplasmic reticulum]
   Genes: SOAT2

215. (No2)
   2.69e-08 prot_O75908 [extracellular] + pmet_HMR_3655 [endoplasmic reticulum] → cholesterol-ester-11-docose [endoplasmic reticulum] + CoA [endoplasmic reticulum]
   Genes: SOAT2

216. (No2)
   2.69e-08 prot_O75908 [extracellular] + pmet_HMR_3654 [endoplasmic reticulum] → cholesterol-ester-13-docose [endoplasmic reticulum] + CoA [endoplasmic reticulum]
   Genes: SOAT2

217. (No2)
   2.69e-08 prot_O75908 [extracellular] + pmet_HMR_3653 [endoplasmic reticulum] → cholesterol-ester-docosa [endoplasmic reticulum] + CoA [endoplasmic reticulum]
   Genes: SOAT2

218. (No2)
   2.69e-08 prot_O75908 [extracellular] + pmet_HMR_3652 [endoplasmic reticulum] → cholesterol-ester-heneico [endoplasmic reticulum] + CoA [endoplasmic reticulum]
   Genes: SOAT2

219. (No2)
   2.69e-08 prot_O75908 [extracellular] + pmet_HMR_3651 [endoplasmic reticulum] → cholesterol-ester-5,8,11-eico [endoplasmic reticulum] + CoA [endoplasmic reticulum]
   Genes: SOAT2

220. (No2)
   2.69e-08 prot_O75908 [extracellular] + pmet_HMR_3650 [endoplasmic reticulum] → cholesterol-ester-8,11-eico [endoplasmic reticulum] + CoA [endoplasmic reticulum]
   Genes: SOAT2

221. (No2)
   2.69e-08 prot_O75908 [extracellular] + pmet_HMR_3649 [endoplasmic reticulum] → cholesterol-ester-9-eicose [endoplasmic reticulum] + CoA [endoplasmic reticulum]
   Genes: SOAT2

222. (No2)
   2.69e-08 prot_O75908 [extracellular] + pmet_HMR_3648 [endoplasmic reticulum] → cholesterol-ester-11-eico [endoplasmic reticulum] + CoA [endoplasmic reticulum]
   Genes: SOAT2

223. (No2)
   2.69e-08 prot_O75908 [extracellular] + pmet_HMR_3647 [endoplasmic reticulum] → cholesterol-ester-13-eicose [endoplasmic reticulum] + CoA [endoplasmic reticulum]
   Genes: SOAT2

224. (No2)
   2.69e-08 prot_O75908 [extracellular] + pmet_HMR_3646 [endoplasmic reticulum] → cholesterol-ester-eico [endoplasmic reticulum] + CoA [endoplasmic reticulum]
   Genes: SOAT2

225. (No2)
   2.69e-08 prot_O75908 [extracellular] + pmet_HMR_3645 [endoplasmic reticulum] → cholesterol-ester-nanode [endoplasmic reticulum] + CoA [endoplasmic reticulum]
   Genes: SOAT2

226. (No2)
   2.69e-08 prot_O75908 [extracellular] + pmet_HMR_3644 [endoplasmic reticulum] → cholesterol-ester-6,9-octa [endoplasmic reticulum] + CoA [endoplasmic reticulum]
   Genes: SOAT2

227. (No2)
   2.69e-08 prot_O75908 [extracellular] + pmet_HMR_3642 [endoplasmic reticulum] → cholesterol-ester-9-octa [endoplasmic reticulum] + CoA [endoplasmic reticulum]
   Genes: SOAT2

228. (No2)
   2.69e-08 prot_O75908 [extracellular] + pmet_HMR_3641 [endoplasmic reticulum] → cholesterol-ester-ol [endoplasmic reticulum] + CoA [endoplasmic reticulum]
   Genes: SOAT2

229. (No2)
   2.69e-08 prot_O75908 [extracellular] + pmet_HMR_3640 [endoplasmic reticulum] → cholesterol-ester-cis-vac [endoplasmic reticulum] + CoA [endoplasmic reticulum]
   Genes: SOAT2

230. (No2)
   2.69e-08 prot_O75908 [extracellular] + pmet_HMR_3639 [endoplasmic reticulum] → cholesterol-ester-13-octade [endoplasmic reticulum] + CoA [endoplasmic reticulum]
   Genes: SOAT2

231. (No2)
   2.69e-08 prot_O75908 [extracellular] + pmet_HMR_3638 [endoplasmic reticulum] → cholesterol-ester-stea [endoplasmic reticulum] + CoA [endoplasmic reticulum]
   Genes: SOAT2

232. (No2)
   2.69e-08 prot_O75908 [extracellular] + pmet_HMR_3637 [endoplasmic reticulum] → cholesterol-ester-9-heptade [endoplasmic reticulum] + CoA [endoplasmic reticulum]
   Genes: SOAT2

233. (No2)
   2.69e-08 prot_O75908 [extracellular] + pmet_HMR_3636 [endoplasmic reticulum] → cholesterol-ester-10-hepta [endoplasmic reticulum] + CoA [endoplasmic reticulum]
   Genes: SOAT2

234. (No2)
   2.69e-08 prot_O75908 [extracellular] + pmet_HMR_3635 [endoplasmic reticulum] → cholesterol-ester-hepta [endoplasmic reticulum] + CoA [endoplasmic reticulum]
   Genes: SOAT2

235. (No2)
   2.69e-08 prot_O75908 [extracellular] + pmet_HMR_3634 [endoplasmic reticulum] → cholesterol-ester-palmn [endoplasmic reticulum] + CoA [endoplasmic reticulum]
   Genes: SOAT2

236. (No2)
   2.69e-08 prot_O75908 [extracellular] + pmet_HMR_3633 [endoplasmic reticulum] → cholesterol-ester-7-hexa [endoplasmic reticulum] + CoA [endoplasmic reticulum]
   Genes: SOAT2

237. (No2)
   2.69e-08 prot_O75908 [extracellular] + pmet_HMR_3632 [endoplasmic reticulum] → cholesterol-ester-palm [endoplasmic reticulum] + CoA [endoplasmic reticulum]
   Genes: SOAT2

238. (No2)
   2.69e-08 prot_O75908 [extracellular] + pmet_HMR_3631 [endoplasmic reticulum] → cholesterol-ester-penta [endoplasmic reticulum] + CoA [endoplasmic reticulum]
   Genes: SOAT2

239. (No2)
   2.69e-08 prot_O75908 [extracellular] + pmet_HMR_3630 [endoplasmic reticulum] → cholesterol-ester-5-tetra [endoplasmic reticulum] + CoA [endoplasmic reticulum]
   Genes: SOAT2

240. (No2)
   2.69e-08 prot_O75908 [extracellular] + pmet_HMR_3629 [endoplasmic reticulum] → cholesterol-ester-7-tetrade [endoplasmic reticulum] + CoA [endoplasmic reticulum]
   Genes: SOAT2

241. (No2)
   2.69e-08 prot_O75908 [extracellular] + pmet_HMR_3628 [endoplasmic reticulum] → cholesterol-ester-9-tetrade [endoplasmic reticulum] + CoA [endoplasmic reticulum]
   Genes: SOAT2

242. (No2)
   2.69e-08 prot_O75908 [extracellular] + pmet_HMR_3627 [endoplasmic reticulum] → cholesterol-ester-myrist [endoplasmic reticulum] + CoA [endoplasmic reticulum]
   Genes: SOAT2

243. (No2)
   2.69e-08 prot_O75908 [extracellular] + pmet_HMR_3626 [endoplasmic reticulum] → cholesterol-ester-tridec [endoplasmic reticulum] + CoA [endoplasmic reticulum]
   Genes: SOAT2

244. (No2)
   pmet_HMR_3625 [endoplasmic reticulum] + 2.69e-08 prot_O75908 [extracellular] → cholesterol-ester-laur [endoplasmic reticulum] + CoA [endoplasmic reticulum]
   Genes: SOAT2